poly(3-O-beta-D-glucopyranosyl-N-acetylgalactosamine 1-phosphate) wall teichoic acid biosynthesis in Roseitalea porphyridii
Subsystem of Roseitalea-porphyridii (paromita98/RECONSTRUCTION-OF-GENOME-SCALE-METABOLIC-MODEL), a genome-scale metabolic model of Roseitalea porphyridii. It holds 4 reactions and 10 genes.

reaction | equation | compartment | EC | gene rule | PMID
rxn00062_c0: ATP phosphohydrolase (protein-secreting) | H2O + ATP => Phosphate + H+ + ADP | cytosol | 7.1.2.2, 3.6.3.14 | NZ_CP036532_1_3359788_3361308 or NZ_CP036532_1_3384736_3383213 or NZ_CP036532_1_2027939_2026866 or NZ_CP036532_1_2214343_2213303 or NZ_CP036532_1_268346_266868 or NZ_CP036532_1_2923051_2921999 or NZ_CP036532_1_2980533_2982134 or NZ_CP036532_1_407909_407160 or NZ_CP036532_1_642434_641370 | -
rxn00292_c0: UDP-N-acetyl-D-glucosamine 2-epimerase | H2O + UDP-N-acetylglucosamine => UDP + N-Acetyl-D-mannosamine | cytosol | 5.1.3.14 | NZ_CP036532_1_1910321_1911439 | -
rxn00297_c0: UDP-N-acetyl-D-glucosamine 2-epimerase | UDP-N-acetylglucosamine <=> UDP-N-acetyl-D-mannosamine | cytosol | 5.1.3.14 | NZ_CP036532_1_1910321_1911439 | -
rxn01953_c0: N-acetyl-D-mannosamine N-acetylmannosaminohydrolase | H2O + UDP-N-acetyl-D-mannosamine => UDP + N-Acetyl-D-mannosamine | cytosol | 5.1.3.14 | NZ_CP036532_1_1910321_1911439 | -